Pathway: Endocytosis - Odocoileus virginianus (white-tailed deer)
KEGG pathway ovr04144
Organism: Odocoileus virginianus (white-tailed deer) (Eukaryotes > Animals > Mammals > Artiodactyla)
The steps and any description are KEGG's general ones. This genome's genes are matched to them by orthology.
Class: Cellular Processes > Transport and catabolism

Endocytosis is a mechanism for cells to remove ligands, nutrients, and plasma membrane (PM) proteins, and lipids from the cell surface, bringing them into the cell interior. Transmembrane proteins entering through clathrin-dependent endocytosis (CDE) have sequences in their cytoplasmic domains that bind to the APs (adaptor-related protein complexes) and enable their rapid removal from the PM. In addition to APs and clathrin, there are numerous accessory proteins including dynamin. Depending on the various proteins that enter the endosome membrane, these cargoes are sorted to distinct destinations. Some cargoes, such as nutrient receptors, are recycled back to the PM. Ubiquitylated membrane proteins, such as activated growth-factor receptors, are sorted into intraluminal vesicles and eventually end up in the lysosome lumen via multivesicular endosomes (MVEs). There are distinct mechanisms of clathrin-independent endocytosis (CIE) depending upon the cargo and the cell type.

## Interactions and regulation (reference wiring, genes placed by orthology)
* Key: -> activation, -| inhibition, => induced expression, =| repressed expression, --- binding, -+- dissociation, ..> indirect effect, -/- lost interaction, ... state change.
* TGFBR2 phosphorylates SMAD2/SMAD3
* the complex of SH3KBP1 + SH3GL3 group (SH3GL3, SH3GL1, SH3GL2, SH3GLB1, SH3GLB2) + CBL/CBLB/CBLC --- EGFR group (EGFR, PDGFRA, FGFR2, FGFR3, FGFR4, IGF1R)
* the complex of EPN1/EPN2/EPN3 + EPS15/EPS15L1 --- EGFR group
* the complex of CLTA/CLTB/CLTC + AP2A1 group (AP2A1, AP2A2, AP2B1, AP2M1, AP2S1, 139035918 [AP2S1]) --- EHD2
* CBL group (CBL, CBLB, CBLC, NEDD4, NEDD4L, MDM2, TRAF6, RNF41, ITCH, SMURF1, SMURF2, WWP1) ubiquitinates EGFR group
* DAB2 --- LDLR
* The complex of GRK7 group (GRK7, GRK1, GRK2, GRK3, GRK6, GRK4, GRK5) + ARRB2/ARRB1 phosphorylates CXCR2 group (CXCR2, CXCR4, 110152398 [CCR5], 110128537 [CXCR1])
* RHOA --- IL2RA/IL2RB/IL2RG
* SRC phosphorylates CAV1/CAV2/CAV3
* VPS45 --- RBSN
* RBSN --- RAB4A; EHD1
* RAB4A --- RUFY2/RUFY1
* EHD1 --- RAB11FIP5/RAB11FIP2/RAB11FIP1
* RAB11FIP5/RAB11FIP2/RAB11FIP1 --- RAB11A/RAB11B
* CHMP5 --- VPS4A/VPS4B
* CHMP7 --- CHMP4C
* CHMP4C --- PDCD6IP
* CHMP1A/CHMP1B --- VPS4A/VPS4B; CHMP2A/CHMP2B
* HGS --- STAM/STAM2
* MVB12B/MVB12A --- PDCD6IP

## Genes
* PIP5K1A (110125376): 1-phosphatidylinositol-4-phosphate 5-kinase [K00889; EC 2.7.1.68]
* PIP5K1C (110138354): 1-phosphatidylinositol-4-phosphate 5-kinase [K00889; EC 2.7.1.68]
* PIP5K1B (110149476): 1-phosphatidylinositol-4-phosphate 5-kinase [K00889; EC 2.7.1.68]
* 139029677: 1-phosphatidylinositol-4-phosphate 5-kinase [K00889; EC 2.7.1.68]
* GRK7 (110128488): rhodopsin kinase [K00909; EC 2.7.11.14]
* GRK1 (110141674): rhodopsin kinase [K00909; EC 2.7.11.14]
* GRK2 (110133664): beta-adrenergic-receptor kinase [K00910; EC 2.7.11.15]
* GRK3 (110137672): beta-adrenergic-receptor kinase [K00910; EC 2.7.11.15]
* PLD1 (110127741): phospholipase D1/2 [K01115; EC 3.1.4.4]
* PLD2 (110150163): phospholipase D1/2 [K01115; EC 3.1.4.4]
* DNM1 (110125642): dynamin 1/3 [K01528; EC 3.6.5.5]
* DNM3 (110142175): dynamin 1/3 [K01528; EC 3.6.5.5]
* HRAS (110149624): GTPase HRas [K02833]
* TRAF6 (110144875): TNF receptor-associated factor 6 [K03175; EC 2.3.2.27]
* 110128537: C-X-C chemokine receptor type 2 [K04175]
* 110152398: C-C chemokine receptor type 5 [K04180]
* CXCR4 (110132695): (RefSeq) C-X-C chemokine receptor type 4 [K04189]
* PARD3 (110124231): partitioning defective protein 3 [K04237]
* EGFR (110135620): epidermal growth factor receptor [K04361; EC 2.7.10.1]
* PDGFRA (110149007): (RefSeq) platelet-derived growth factor receptor alpha [K04363; EC 2.7.10.1]
* TGFBR2 (110144552): TGF-beta receptor type-2 [K04388; EC 2.7.11.30]
* CDC42 (110125481): cell division control protein 42 [K04393]
* ARRB2 (110150138): beta-arrestin [K04439]
* ARRB1 (110150574): beta-arrestin [K04439]
* SMAD2 (110140221): mothers against decapentaplegic homolog 2 [K04500]
* RHOA (110152257): Ras homolog gene family, member A [K04513]
* CLTA (110127855): clathrin light chain A [K04644]
* CLTB (110148368): clathrin light chain B [K04645]
* CLTC (110147310): clathrin heavy chain [K04646]
* SMURF1 (110141614): E3 ubiquitin ligase SMURF1/2 [K04678; EC 2.3.2.26]
* SMURF2 (110142519): E3 ubiquitin ligase SMURF1/2 [K04678; EC 2.3.2.26]
* ZFYVE9 (110122092): MAD, mothers against decapentaplegic interacting protein [K04679]
* ZFYVE16 (110126215): MAD, mothers against decapentaplegic interacting protein [K04679]
* STAM (110126575): signal transducing adaptor molecule [K04705]
* STAM2 (110141500): signal transducing adaptor molecule [K04705]
* CBL (110123808): E3 ubiquitin-protein ligase CBL [K04707; EC 2.3.2.27]
* CXCR2 (110128535): (RefSeq) C-X-C chemokine receptor type 2 isoform X1 [K05050]
* IL2RA (110144815): (RefSeq) interleukin-2 receptor subunit alpha isoform X1 [K05068]
* IL2RB (110128764): (RefSeq) interleukin-2 receptor subunit beta [K05069]
* IL2RG (110130757): (RefSeq) cytokine receptor common subunit gamma [K05070]
* IGF1R (110148753): (RefSeq) insulin-like growth factor 1 receptor [K05087; EC 2.7.10.1]
* FGFR2 (110148735): (RefSeq) fibroblast growth factor receptor 2 isoform X4 [K05093; EC 2.7.10.1]
* FGFR3 (110151549): (RefSeq) fibroblast growth factor receptor 3 isoform X1 [K05094; EC 2.7.10.1]
* FGFR4 (110125120): (RefSeq) fibroblast growth factor receptor 4 [K05095; EC 2.7.10.1]
* ITCH (110134561): E3 ubiquitin-protein ligase Itchy [K05632; EC 2.3.2.26]
* WWP1 (110152138): NEDD4-like E3 ubiquitin-protein ligase WWP1 [K05633; EC 2.3.2.26]
* SRC (110136408): tyrosine-protein kinase Src [K05704; EC 2.7.10.2]
* GIT1 (110149384): G protein-coupled receptor kinase interactor 1 [K05737]
* ARPC5L (110125290): actin related protein 2/3 complex, subunit 5 [K05754]
* ARPC5 (110140189): actin related protein 2/3 complex, subunit 5 [K05754]
* ARPC4 (110133506): actin related protein 2/3 complex, subunit 4 [K05755]
* ARPC3 (110130505): actin related protein 2/3 complex, subunit 3 [K05756]
* ARPC1A (110141645): actin related protein 2/3 complex, subunit 1A/1B [K05757]
* ARPC1B (110141646): actin related protein 2/3 complex, subunit 1A/1B [K05757]
* ARPC2 (110121638): actin related protein 2/3 complex, subunit 2 [K05758]
* PRKCI (110145804): atypical protein kinase C iota type [K06069; EC 2.7.11.13]
* PARD6G (110126135): partitioning defective protein 6 [K06093]
* PARD6A (110131946): partitioning defective protein 6 [K06093]
* PARD6B (110134285): partitioning defective protein 6 [K06093]
* 110151134: partitioning defective protein 6 [K06093]
* CAV1 (110125441): caveolin 1 [K06278]
* TFRC (110134922): (RefSeq) transferrin receptor protein 1 isoform X1 [K06503]
* IGF2R (110126705): (RefSeq) cation-independent mannose-6-phosphate receptor isoform X1 [K06564]
* MDM2 (110134341): E3 ubiquitin-protein ligase Mdm2 [K06643; EC 2.3.2.27]
* 110134357: BOLA class I histocompatibility antigen, alpha chain BL3-7-like isoform X1 [K06751]
* 110146732: BOLA class I histocompatibility antigen, alpha chain BL3-7-like isoform X1 [K06751]
* RAB35 (110144277): Ras-related protein Rab-35 [K07876]
* RAB4A (110149315): Ras-related protein Rab-4A [K07879]
* RAB5A (110144077): Ras-related protein Rab-5A [K07887]
* RAB5B (110131480): Ras-related protein Rab-5B [K07888]
* RAB5C (110133805): Ras-related protein Rab-5C [K07889]
* RAB31 (110127708): Ras-related protein Rab-22 [K07891]
* RAB22A (110145042): Ras-related protein Rab-22 [K07891]
* RAB7A (110129673): Ras-related protein Rab-7A [K07897; EC 3.6.5.2]
* RAB8A (110145882): Ras-related protein Rab-8A [K07901]
* RAB10 (110150760): Ras-related protein Rab-10 [K07903]
* RAB11A (110126910): Ras-related protein Rab-11A [K07904]
* RAB11B (110140298): Ras-related protein Rab-11B [K07905]
* 110124758: ADP-ribosylation factor 1/2 [K07937]
* ARF1 (110140802): ADP-ribosylation factor 1/2 [K07937]
* ARF3 (110133176): ADP-ribosylation factor 3 [K07938]
* 110133094: ADP-ribosylation factor 4 [K07939]
* ARF4 (110140469): ADP-ribosylation factor 4 [K07939]
* ARF5 (110151499): ADP-ribosylation factor 5 [K07940]
* ARF6 (110148502): ADP-ribosylation factor 6 [K07941]
* GRK6 (110125102): G protein-coupled receptor kinase [K08291; EC 2.7.11.16]
* GRK4 (110135039): G protein-coupled receptor kinase [K08291; EC 2.7.11.16]
* GRK5 (110146820): G protein-coupled receptor kinase [K08291; EC 2.7.11.16]
* DNAJC6 (110127504): DnaJ homolog subfamily C member 6 [K09526]
* PML (110139845): E3 SUMO-protein ligase PML [K10054; EC 2.3.2.-]
* CAPZA1 (110123524): F-actin-capping protein subunit alpha [K10364]
* CAPZA3 (110140735): F-actin-capping protein subunit alpha [K10364]
* CAPZA2 (110141100): F-actin-capping protein subunit alpha [K10364]
* CAPZB (110140671): F-actin-capping protein subunit beta [K10365]
* KIF5B (110126527): kinesin family member 5 (plus-end-directed kinesin ATPase) [K10396; EC 5.6.1.3]
* KIF5A (110127973): kinesin family member 5 (plus-end-directed kinesin ATPase) [K10396; EC 5.6.1.3]
* KIF5C (110137176): kinesin family member 5 (plus-end-directed kinesin ATPase) [K10396; EC 5.6.1.3]
* NEDD4 (110129727): E3 ubiquitin-protein ligase NEDD4 [K10591; EC 2.3.2.26]
* SH3GL3 (110127366): endophilin-A [K11247]
* SH3GL1 (110138337): endophilin-A [K11247]
* SH3GL2 (110140410): endophilin-A [K11247]
* SH3GLB1 (110127156): endophilin-B1 [K11248]
* AP2A1 (110133162): AP-2 complex subunit alpha [K11824]
* AP2A2 (110149589): AP-2 complex subunit alpha [K11824]
* AP2B1 (110142896): AP-2 complex subunit beta-1 [K11825]
* AP2M1 (110128901): AP-2 complex subunit mu-1 [K11826]
* AP2S1 (110139897): AP-2 complex subunit sigma-1 [K11827]
* 139035918: AP-2 complex subunit sigma-1 [K11827]
* USP8 (110138652): ubiquitin carboxyl-terminal hydrolase 8 [K11839; EC 3.4.19.12]
* STAMBP (110138756): STAM-binding protein [K11866; EC 3.4.19.12]
* RNF41 (110131452): E3 ubiquitin-protein ligase NRDP1 [K11981; EC 2.3.2.27]
* HGS (110145879): hepatocyte growth factor-regulated tyrosine kinase substrate [K12182]
* TSG101 (110146735): ESCRT-I complex subunit TSG101 [K12183]
* VPS28 (110131715): ESCRT-I complex subunit VPS28 [K12184]
* VPS37A (110131020): ESCRT-I complex subunit VPS37 [K12185]
* VPS37B (110135016): ESCRT-I complex subunit VPS37 [K12185]
* VPS37D (110139194): ESCRT-I complex subunit VPS37 [K12185]
* VPS37C (110150435): ESCRT-I complex subunit VPS37 [K12185]
* MVB12B (110125474): ESCRT-I complex subunit MVB12 [K12186]
* MVB12A (110140395): ESCRT-I complex subunit MVB12 [K12186]
* SNF8 (110123357): ESCRT-II complex subunit VPS22 [K12188]
* VPS25 (110133828): ESCRT-II complex subunit VPS25 [K12189]
* VPS36 (110140474): ESCRT-II complex subunit VPS36 [K12190]
* CHMP2A (110141174): charged multivesicular body protein 2A [K12191]
* CHMP2B (110137076): charged multivesicular body protein 2B [K12192]
* CHMP6 (110126204): charged multivesicular body protein 6 [K12195]
* VPS4A (110129645): vacuolar protein-sorting-associated protein 4 [K12196]
* VPS4B (110145362): vacuolar protein-sorting-associated protein 4 [K12196]
* CHMP1A (110132128): charged multivesicular body protein 1 [K12197]
* CHMP1B (110150658): charged multivesicular body protein 1 [K12197]
* CHMP5 (110144995): charged multivesicular body protein 5 [K12198]
* PDCD6IP (110147384): programmed cell death 6-interacting protein [K12200]
* EHD2 (110150758): EH domain-containing protein 2 [K12469]
* SH3KBP1 (110151128): SH3 domain-containing kinase-binding protein 1 [K12470]
* EPN1 (110121935): epsin [K12471]
* EPN2 (110138520): epsin [K12471]
* EPN3 (110150914): epsin [K12471]
* EPS15 (110146401): epidermal growth factor receptor substrate 15 [K12472]
* EPS15L1 (110147250): epidermal growth factor receptor substrate 15 [K12472]
* LDLR (110137745): low-density lipoprotein receptor [K12473]
* DAB2 (110135350): disabled homolog 2 [K12475]
* EHD4 (110146121): EH domain-containing protein 4 [K12477]
* EEA1 (110121686): early endosome antigen 1 [K12478]
* VPS45 (110149377): vacuolar protein sorting-associated protein 45 [K12479]
* RABEP1 (110150127): Rab GTPase-binding effector protein 1 [K12480]
* RBSN (110124114): rabenosyn-5 [K12481]
* RUFY2 (110122391): RUN and FYVE domain-containing protein 1/2 [K12482]
* RUFY1 (110133088): RUN and FYVE domain-containing protein 1/2 [K12482]
* EHD1 (110136231): EH domain-containing protein 1 [K12483]
* RAB11FIP5 (110131016): Rab11 family-interacting protein 1/2/5 [K12484]
* RAB11FIP2 (110137793): Rab11 family-interacting protein 1/2/5 [K12484]
* RAB11FIP1 (110138072): Rab11 family-interacting protein 1/2/5 [K12484]
* RAB11FIP4 (110132217): Rab11 family-interacting protein 3/4 [K12485]
* RAB11FIP3 (110132882): Rab11 family-interacting protein 3/4 [K12485]
* SMAP2 (110137594): stromal membrane-associated protein [K12486]
* SMAP1 (110139331): stromal membrane-associated protein [K12486]
* GIT2 (110146259): G protein-coupled receptor kinase interactor 2 [K12487]
* ASAP3 (110125503): Arf-GAP with SH3 domain, ANK repeat and PH domain-containing protein [K12488]
* ASAP1 (110125870): Arf-GAP with SH3 domain, ANK repeat and PH domain-containing protein [K12488]
* ASAP2 (110149569): Arf-GAP with SH3 domain, ANK repeat and PH domain-containing protein [K12488]
* ACAP3 (110124991): Arf-GAP with coiled-coil, ANK repeat and PH domain-containing protein [K12489]
* ACAP2 (110127568): Arf-GAP with coiled-coil, ANK repeat and PH domain-containing protein [K12489]
* ACAP1 (110150152): Arf-GAP with coiled-coil, ANK repeat and PH domain-containing protein [K12489]
* ARAP3 (110143255): Arf-GAP with Rho-GAP domain, ANK repeat and PH domain-containing protein 3 [K12490]
* AGAP3 (110124476): Arf-GAP with GTPase, ANK repeat and PH domain-containing protein 1/3/4/5/6/9/11 [K12491]
* AGAP1 (110145276): Arf-GAP with GTPase, ANK repeat and PH domain-containing protein 1/3/4/5/6/9/11 [K12491]
* ARFGAP1 (110125986): ADP-ribosylation factor GTPase-activating protein 1 [K12492]
* ARFGAP2 (110123426): ADP-ribosylation factor GTPase-activating protein 2/3 [K12493]
* ARFGAP3 (110126943): ADP-ribosylation factor GTPase-activating protein 2/3 [K12493]
* PSD3 (110125824): PH and SEC7 domain-containing protein [K12494]
* PSD4 (110132588): PH and SEC7 domain-containing protein [K12494]
* PSD (110139785): PH and SEC7 domain-containing protein [K12494]
* PSD2 (110147134): PH and SEC7 domain-containing protein [K12494]
* IQSEC1 (110124123): IQ motif and SEC7 domain-containing protein [K12495]
* IQSEC3 (110126517): IQ motif and SEC7 domain-containing protein [K12495]
* IQSEC2 (110127434): IQ motif and SEC7 domain-containing protein [K12495]
* AMPH (110136445): amphiphysin [K12562]
* BIN1 (110137693): amphiphysin [K12562]
* CAV2 (110125443): caveolin 2 [K12958]
* CAV3 (110143463): caveolin 3 [K12959]
* NEDD4L (110149927): E3 ubiquitin-protein ligase NEDD4-like [K13305; EC 2.3.2.26]
* PIP5KL1 (110125710): phosphatidylinositol-4-phosphate 5-kinase-like protein 1 [K13712; EC 2.7.1.68]
* CHMP7 (110128093): charged multivesicular body protein 7 [K15053]
* ACTR2 (110152457): actin-related protein 2 [K17260]
* AGAP2 (110127961): Arf-GAP with GTPase, ANK repeat and PH domain-containing protein 2 [K17848]
* SNX2 (110127387): sorting nexin-1/2 [K17917]
* SNX1 (110130422): sorting nexin-1/2 [K17917]
* SNX12 (110130771): sorting nexin-3/12 [K17918]
* SNX3 (110136583): sorting nexin-3/12 [K17918]
* SNX4 (110137344): sorting nexin-4 [K17919]
* ARAP1 (110143178): Arf-GAP with Rho-GAP domain, ANK repeat and PH domain-containing protein 1 [K18439]
* ARAP2 (110152181): Arf-GAP with Rho-GAP domain, ANK repeat and PH domain-containing protein 2 [K18440]
* CYTH2 (110133923): cytohesin [K18441]
* CYTH1 (110139044): cytohesin [K18441]
* CYTH3 (110141630): cytohesin [K18441]
* CYTH4 (110144160): cytohesin [K18441]
* ARFGEF2 (110145766): brefeldin A-inhibited guanine nucleotide-exchange protein [K18442]
* GBF1 (110139780): Golgi-specific brefeldin A-resistance guanine nucleotide exchange factor 1 [K18443]
* WASHC1 (110138105): WASH complex subunit 1 [K18461]
* WASHC3 (110129531): WASH complex subunit 3 [K18463]
* WASHC5 (110139316): WASH complex subunit 5 [K18464]
* WASHC4 (110122839): WASH complex subunit 4 [K18465]
* VPS26A (110142307): vacuolar protein sorting-associated protein 26A/B [K18466]
* VPS26B (110146899): vacuolar protein sorting-associated protein 26A/B [K18466]
* VPS29 (110135132): vacuolar protein sorting-associated protein 29 [K18467]
* VPS35 (110148289): vacuolar protein sorting-associated protein 35 [K18468]
* ACTR3 (110145218): actin-related protein 3 [K18584]
* ACTR3B (110148050): actin-related protein 3 [K18584]
* PRKCZ (110125020): atypical protein kinase C zeta type [K18952; EC 2.7.11.13]
* SPART (110140502): spartin [K19366]
* 139031186: spartin [K19366]
* SPG21 (110137199): maspardin [K19367]
* ZFYVE27 (110131100): protrudin [K19368]
* WIPF1 (110134531): WAS/WASL-interacting protein [K19475]
* WIPF2 (110135181): WAS/WASL-interacting protein [K19475]
* WIPF3 (110136677): WAS/WASL-interacting protein [K19475]
* IST1 (110130350): vacuolar protein sorting-associated protein IST1 [K19476]
* SH3GLB2 (110125683): endophilin-B2 [K21269]
* CBLB (110139567): E3 ubiquitin-protein ligase CBL-B [K22517; EC 2.3.2.27]
* CBLC (110137009): E3 ubiquitin-protein ligase CBL-C [K22518; EC 2.3.2.27]
* DNM2 (110142937): dynamin 2 [K23484; EC 3.6.5.5]
* SMAD3 (110144661): mothers against decapentaplegic homolog 3 [K23605]
* WASL (110147777): neural Wiskott-Aldrich syndrome protein [K23612]
* CHMP4C (110123830): charged multivesicular body protein 4C [K24782]
